# Escherichia marmotae YF8

Carbohydrate-active enzymes of this genome, by CAZy family (locus or protein name [GenBank protein]).
Taxonomy ID: 1499973
Lineage: cellular organisms; Bacteria; Pseudomonadati; Pseudomonadota; Gammaproteobacteria; Enterobacterales; Enterobacteriaceae; Escherichia
Glycoside Hydrolases (GH) in 39 proteins; GlycosylTransferases (GT) in 48 proteins; Carbohydrate Esterases (CE) in 3 proteins; Carbohydrate-Binding Modules (CBM) in 8 proteins

GH1 (2): J8I93_02400 [WGY65068.1]; J8I93_16925 (BglA) [WGY63805.1]
GH2 (3): J8I93_04680 [WGY65481.1]; J8I93_17990 (EbgA) [WGY64004.1]; J8I93_10005 (UidA) [WGY66466.1]
GH3 (2): J8I93_08235 (NagZ) [WGY66135.1]; J8I93_13655 (BglX) [WGY63194.1]
GH4 (2): J8I93_01645 (MelA) [WGY64933.1]; J8I93_09435 (CelF) [WGY66361.1]
GH8 (1): J8I93_20190 (BcsZ) [WGY66720.1]
GH13 (3): J8I93_20410 (MalS) [WGY64457.1]; J8I93_02485 (TreC) [WGY65083.1]; J8I93_12210 (AmyA) [WGY62946.1]
GH23 (4): J8I93_15475 (MltF) [WGY63540.1]; J8I93_17300 (MltC) [WGY66697.1]; J8I93_11855 (EmtA) [WGY62883.1]; J8I93_03025 (SltY) [WGY65182.1]
GH23+CBM50+CBM50 (1): J8I93_04080 (MltD) [WGY65372.1]
GH24 (1): J8I93_08555 (RrrD) [WGY66199.1]
GH25 (2): J8I93_11180 [WGY66653.1]; J8I93_13500 [WGY63164.1]
GH31 (1): J8I93_00220 (YicI) [WGY64677.1]
GH37 (2): J8I93_11810 [WGY62874.1]; J8I93_20115 [WGY64402.1]
GH42 (1): J8I93_06960 [WGY65895.1]
GH63 (1): J8I93_18010 (YgjK) [WGY64008.1]
GH73 (2): J8I93_08110 (FlgJ) [WGY66112.1]; J8I93_20405 [WGY64456.1]
GH77 (1): J8I93_19555 (MalQ) [WGY64295.1]
GH102 (1): J8I93_16550 (MltA) [WGY63736.1]
GH103 (1): J8I93_16010 (MltB) [WGY63633.1]
GH104 (2): J8I93_10975 [WGY62719.1]; J8I93_12360 [WGY62973.1]
GH186 (2): J8I93_07955 (MdoG) [WGY66620.1]; J8I93_10685 (OpgD) [WGY62665.1]
GHnc (1): J8I93_08185 (YceG) [WGY66127.1]
GT2 (11): J8I93_13240 [WGY63116.1]; J8I93_17370 [WGY66699.1]; J8I93_14245 (ArnC) [WGY63306.1]; J8I93_13070 [WGY63087.1]; J8I93_13335 (WcaE) [WGY63134.1]; J8I93_13355 (WcaA) [WGY63138.1]; J8I93_07345 (BcsA) [WGY65970.1]; J8I93_20200 (BcsA) [WGY64418.1]; J8I93_00415 (WaaH) [WGY64716.1]; J8I93_07960 (MdoH) [WGY66083.1]; J8I93_04765 [WGY65497.1]
GT2+GT2 (1): J8I93_17390 [WGY63889.1]
GT4 (7): J8I93_13310 (WcaI) [WGY63130.1]; J8I93_00355 (WaaB) [WGY64704.1]; J8I93_13280 (WcaL) [WGY63124.1]; J8I93_00340 (RfaG) [WGY64701.1]; J8I93_13210 [WGY63111.1]; J8I93_13230 [WGY63114.1]; J8I93_13345 (WcaC) [WGY63136.1]
GT5 (1): J8I93_19660 (GlgA) [WGY64316.1]
GT8 (2): J8I93_00360 (WaaO) [WGY64705.1]; J8I93_00365 (RfaJ) [WGY64706.1]
GT9 (5): J8I93_00335 (RfaQ) [WGY64700.1]; J8I93_00390 (RfaC) [WGY64711.1]; J8I93_12815 [WGY63049.1]; J8I93_00380 [WGY64709.1]; J8I93_00395 (RfaF) [WGY64712.1]
GT19 (1): J8I93_03930 (LpxB) [WGY65349.1]
GT20 (1): J8I93_12050 (OtsA) [WGY62921.1]
GT26 (1): J8I93_21030 (RffM) [WGY64565.1]
GT28 (1): J8I93_03465 (MurG) [WGY65261.1]
GT30 (1): J8I93_00330 (WaaA) [WGY64699.1]
GT35 (2): J8I93_19655 (GlgP) [WGY64315.1]; J8I93_19560 (MalP) [WGY64296.1]
GT51 (4): J8I93_15310 (PbpC) [WGY63507.1]; J8I93_18590 (MtgA) [WGY64118.1]; J8I93_03765 (MrcB) [WGY65318.1]; J8I93_19435 (MrcA) [WGY64271.1]
GT56 (1): J8I93_21040 (RffT) [WGY64567.1]
GT73 (1): J8I93_00375 (WaaZ) [WGY64708.1]
GT83 (1): J8I93_14260 (ArnT) [WGY63309.1]
GT107+GT107 (1): J8I93_17360 [WGY63885.1]
GT119 (2): J8I93_05940 (MrdB) [WGY65721.1]; J8I93_03460 (FtsW) [WGY65260.1]
GT120 (1): J8I93_21035 (WzyE) [WGY64566.1]
GT121 (1): J8I93_00385 [WGY64710.1]
GT122 (1): J8I93_13235 (WzY) [WGY63115.1]
GTnc (1): J8I93_05620 (NrfB) [WGY65659.1]
CE8 (1): J8I93_06625 [WGY65834.1]
CE9 (1): J8I93_06125 (NagA) [WGY65749.1]
CE11 (1): J8I93_03495 (LpxC) [WGY65267.1]
CBM34+GH13 (1): J8I93_04935 (MalZ) [WGY65531.1]
CBM48+GH13 (2): J8I93_19675 (GlgB) [WGY64319.1]; J8I93_19670 (GlgX) [WGY64318.1]
CBM50 (4): J8I93_15815 (KbP) [WGY63599.1]; J8I93_16745 [WGY63770.1]; J8I93_08875 (MepM) [WGY66256.1]; J8I93_16230 (NlpD) [WGY63674.1]